7,8-dihydroneopterin triphosphate biosynthesis in Sulfurovum lithotrophicum

Class: Cofactor biosynthesis. Proteins placed by automatic annotation (unreviewed entries).

Sub-pathway: 7,8-dihydroneopterin triphosphate from GTP
Step 1 of 1: GTP cyclohydrolase I (EC 3.5.4.16). Genes: folE (YH65_00045, A0A7U4LZC5)
  GTP + H2O = 7,8-dihydroneopterin 3'-triphosphate + formate + H(+) [RHEA:17473]
